Dekkera_bruxellensis (Yeast-Species-GEMs, originalModels): Pantothenate and CoA biosynthesis
Organism: Brettanomyces bruxellensis
23 reactions and 18 genes.

- 2-oxobutanoate + H+ + pyruvate -> (S)-2-acetyl-2-hydroxybutanoate + CO2 in the mitochondrion. 2-aceto-2-hydroxybutanoate synthase (EC 2.2.1.6), encoded by (ILV6 and ILV2) or ILV2.
- (S)-2-acetyl-2-hydroxybutanoate + H+ + NADPH -> (2R,3R)-2,3-dihydroxy-3-methylpentanoate + NADP(+) in the mitochondrion. ketol-acid reductoisomerase (2-aceto-2-hydroxybutanoate) (EC 1.1.1.86), encoded by ILV5.
- (2R,3R)-2,3-dihydroxy-3-methylpentanoate -> (S)-3-methyl-2-oxopentanoate + H2O in the mitochondrion. dihydroxy-acid dehydratase (2,3-dihydroxy-3-methylpentanoate) (EC 4.2.1.9), encoded by ILV3.
- 2-oxoglutarate + L-isoleucine <-> (S)-3-methyl-2-oxopentanoate + L-glutamate in the mitochondrion. isoleucine transaminase (EC 2.6.1.42), encoded by BAT1.
- 2-oxoglutarate + L-leucine <-> 4-methyl-2-oxopentanoate + L-glutamate in the mitochondrion. leucine transaminase (EC 2.6.1.42), encoded by BAT1.
- 2-oxoglutarate + L-valine <-> 3-methyl-2-oxobutanoate + L-glutamate in the mitochondrion. valine transaminase, mitochondiral (EC 2.6.1.42), encoded by BAT1.
- 3-methyl-2-oxobutanoate + 5,10-methylenetetrahydrofolate + H2O -> 2-dehydropantoate + THF in the mitochondrion. 3-methyl-2-oxobutanoate hydroxymethyltransferase (EC 2.1.2.11), encoded by ECM31.
- 2-dehydropantoate + H+ + NADPH -> (R)-pantoate + NADP(+) in the cytoplasm. 2-dehydropantoate 2-reductase (EC 1.1.1.169), encoded by PAN5.
- (R)-pantoate + ATP + beta-alanine -> (R)-pantothenate + AMP + diphosphate + H+ in the cytoplasm. pantothenate synthase (EC 6.3.2.1), encoded by PAN6.
- (R)-pantothenate + ATP -> (R)-4'-phosphopantothenic acid + ADP + H+ in the cytoplasm. pantothenate kinase (EC 2.7.1.33), encoded by CAB1.
- (R)-4'-phosphopantothenic acid + CTP + L-cysteine -> CMP + diphosphate + H+ + N-[(R)-4-phosphonopantothenoyl]-L-cysteine in the cytoplasm. phosphopantothenate-cysteine ligase (EC 6.3.2.5), encoded by CAB2.
- H+ + N-[(R)-4-phosphonopantothenoyl]-L-cysteine -> CO2 + pantetheine 4'-phosphate in the cytoplasm. phosphopantothenoylcysteine decarboxylase (EC 4.1.1.36), encoded by (CAB3 and SIS2 and VHS3) or (CAB3 and SIS2) or (CAB3 and VHS3) or CAB3.
- ATP + H+ + pantetheine 4'-phosphate -> 3'-dephospho-CoA + diphosphate in the cytoplasm. pantetheine-phosphate adenylyltransferase (EC 2.7.7.3), encoded by CAB4.
- (2S)-2-isopropyl-3-oxosuccinate + H+ -> 4-methyl-2-oxopentanoate + CO2 in the cytoplasm. 2-oxo-4-methyl-3-carboxypentanoate decarboxylation (EC 2.6.1.42), encoded by BAT2.
- 2-oxoglutarate + L-leucine <-> 4-methyl-2-oxopentanoate + L-glutamate in the cytoplasm. leucine transaminase (EC 2.6.1.42), encoded by BAT2.
- 2-oxoglutarate + L-isoleucine <-> (S)-3-methyl-2-oxopentanoate + L-glutamate in the cytoplasm. isoleucine transaminase (EC 2.6.1.42), encoded by BAT2.
- 2-oxoglutarate + L-valine <-> 3-methyl-2-oxobutanoate + L-glutamate in the cytoplasm. valine transaminase (EC 2.6.1.42), encoded by BAT2.
- (2S)-2-isopropyl-3-oxosuccinate + H+ -> 4-methyl-2-oxopentanoate + CO2 in the mitochondrion. 2-oxo-4-methyl-3-carboxypentanoate decarboxylation (EC 2.6.1.42), encoded by BAT1.
- H+ + 2 pyruvate -> 2-acetyllactic acid + CO2 in the mitochondrion. acetolactate synthase (EC 2.2.1.6), encoded by (ILV6 and ILV2) or ILV2.
- 2-acetyllactic acid + H+ + NADPH -> (R)-2,3-dihydroxy-3-methylbutanoate + NADP(+) in the mitochondrion. acetohydroxy acid isomeroreductase (EC 1.1.1.86), encoded by ILV5.
- (R)-2,3-dihydroxy-3-methylbutanoate -> 3-methyl-2-oxobutanoate + H2O in the mitochondrion. dihydroxy-acid dehydratase (2,3-dihydroxy-3-methylbutanoate) (EC 4.2.1.9), encoded by ILV3.
- 3'-dephospho-CoA + ATP -> ADP + CoA + H+ in the mitochondrion. dephospho-CoA kinase (EC 2.7.1.24), encoded by CAB5.
- ATP + H+ + L-2-aminoadipate + NADPH -> AMP + diphosphate + L-allysine + NADP(+) in the cytoplasm. L-aminoadipate-semialdehyde dehydrogenase (NADPH) (EC 1.2.1.31, 1.2.1.95, 2.7.8.7), encoded by LYS2 and LYS5.

Genes: ILV6, ILV2, PAN5, BAT2, BAT1, ECM31, ILV5, CAB5, ILV3, LYS2, LYS5, CAB4, CAB1, PAN6, CAB2, CAB3, SIS2, VHS3